Organism: Hordeum vulgare
Source: MapMan bin assignment (PLAZA 5.0)

Component (5):
Horvu_MOREX_5H01G589200 Horvu_MOREX_2H01G253300 Horvu_MOREX_1H01G527500 Horvu_MOREX_4H01G381100 Horvu_MOREX_4H01G059300

Component (8):
Horvu_MOREX_5H01G595900, Horvu_MOREX_1H01G410800, Horvu_MOREX_6H01G185900, Horvu_MOREX_3H01G480500, Horvu_MOREX_7H01G635700, Horvu_MOREX_1H01G434700, Horvu_MOREX_4H01G016500, Horvu_MOREX_4H01G526500

MapMan bin: Cytoskeleton organisation > microtubular network > alpha-beta-Tubulin heterodimer
Identifier: 20.1.1
Parent bin: Cytoskeleton organisation > microtubular network
Child terms with annotated genes: Cytoskeleton organisation > microtubular network > alpha-beta-Tubulin heterodimer > component alpha-Tubulin (5); Cytoskeleton organisation > microtubular network > alpha-beta-Tubulin heterodimer > component beta-Tubulin (8)
